# Fatty acid degradation - Argopecten irradians (bay scallop)
KEGG pathway airr00071
Organism: Argopecten irradians (bay scallop) (Eukaryotes > Animals > other Protostomes > Mollusks)
Projected from a reference pathway through KEGG orthologs, so not all of it need apply to this organism.
Class: Metabolism > Lipid metabolism

beta-Oxidation (module M00087, complete in this genome):
Step 1: Palmitoyl-CoA => trans-Hexadec-2-enoyl-CoA. Palmitoyl-CoA + FAD <=> trans-Hexadec-2-enoyl-CoA + FADH2 (R01279, EC 1.3.3.6, 1.3.8.7, 1.3.8.8, 1.3.8.9). Catalysed by acyl-CoA oxidase: 138304629, 138308468, 138308670, 138308802, 138309439, 138309815, 138309823, 138309862, 138330541; acyl-CoA dehydrogenase: 138321746; long-chain-acyl-CoA dehydrogenase: 138321237; very long chain acyl-CoA dehydrogenase: 138308182.
Step 2: trans-Hexadec-2-enoyl-CoA <=> (S)-3-Hydroxyhexadecanoyl-CoA. (S)-3-Hydroxyhexadecanoyl-CoA <=> trans-Hexadec-2-enoyl-CoA + H2O (R04738, EC 4.2.1.17). Catalysed by enoyl-CoA hydratase: 138323622; enoyl-CoA hydratase / 3-hydroxyacyl-CoA dehydrogenase / 3,2-trans-enoyl-CoA isomerase: 138314499.
Step 3: (S)-3-Hydroxyhexadecanoyl-CoA <=> 3-Oxopalmitoyl-CoA. (S)-3-Hydroxyhexadecanoyl-CoA + NAD+ <=> 3-Oxopalmitoyl-CoA + NADH + H+ (R04737, EC 1.1.1.35). Catalysed by 3-hydroxyacyl-CoA dehydrogenase: 138324124; enoyl-CoA hydratase / 3-hydroxyacyl-CoA dehydrogenase / 3,2-trans-enoyl-CoA isomerase: 138314499.
Step 4: 3-Oxopalmitoyl-CoA <=> Tetradecanoyl-CoA + Acetyl-CoA. Tetradecanoyl-CoA + Acetyl-CoA <=> CoA + 3-Oxopalmitoyl-CoA (R03991, EC 2.3.1.16). Catalysed by acetyl-CoA acyltransferase 2: 138329687; acetyl-CoA acyltransferase: 138324778; acetyl-CoA acyltransferase 1: 138314156.
Step 5: Tetradecanoyl-CoA => trans-Tetradec-2-enoyl-CoA. Tetradecanoyl-CoA + FAD <=> trans-Tetradec-2-enoyl-CoA + FADH2 (R03990, EC 1.3.3.6, 1.3.8.7, 1.3.8.8, 1.3.8.9). Catalysed by acyl-CoA oxidase: 138304629, 138308468, 138308670, 138308802, 138309439, 138309815, 138309823, 138309862, 138330541; acyl-CoA dehydrogenase: 138321746; long-chain-acyl-CoA dehydrogenase: 138321237; very long chain acyl-CoA dehydrogenase: 138308182.
Step 6: trans-Tetradec-2-enoyl-CoA <=> (S)-3-Hydroxytetradecanoyl-CoA. (S)-3-Hydroxytetradecanoyl-CoA <=> trans-Tetradec-2-enoyl-CoA + H2O (R04740, EC 4.2.1.17). Catalysed by enoyl-CoA hydratase: 138323622; enoyl-CoA hydratase / 3-hydroxyacyl-CoA dehydrogenase / 3,2-trans-enoyl-CoA isomerase: 138314499.
Step 7: (S)-3-Hydroxytetradecanoyl-CoA <=> 3-Oxotetradecanoyl-CoA. (S)-3-Hydroxytetradecanoyl-CoA + NAD+ <=> 3-Oxotetradecanoyl-CoA + NADH (R04739, EC 1.1.1.35). Catalysed by 3-hydroxyacyl-CoA dehydrogenase: 138324124; enoyl-CoA hydratase / 3-hydroxyacyl-CoA dehydrogenase / 3,2-trans-enoyl-CoA isomerase: 138314499.
Step 8: 3-Oxotetradecanoyl-CoA <=> Lauroyl-CoA + Acetyl-CoA. Lauroyl-CoA + Acetyl-CoA <=> CoA + 3-Oxotetradecanoyl-CoA (R03858, EC 2.3.1.16). Catalysed by acetyl-CoA acyltransferase 2: 138329687; acetyl-CoA acyltransferase: 138324778; acetyl-CoA acyltransferase 1: 138314156.
Step 9: Lauroyl-CoA => 2-trans-Dodecenoyl-CoA. Lauroyl-CoA + FAD <=> 2-trans-Dodecenoyl-CoA + FADH2 (R03857, EC 1.3.3.6, 1.3.8.7, 1.3.8.8). Catalysed by acyl-CoA oxidase: 138304629, 138308468, 138308670, 138308802, 138309439, 138309815, 138309823, 138309862, 138330541; acyl-CoA dehydrogenase: 138321746; long-chain-acyl-CoA dehydrogenase: 138321237.
Step 10: 2-trans-Dodecenoyl-CoA <=> (S)-3-Hydroxydodecanoyl-CoA. (S)-3-Hydroxydodecanoyl-CoA <=> 2-trans-Dodecenoyl-CoA + H2O (R04170, EC 4.2.1.17). Catalysed by enoyl-CoA hydratase: 138323622; enoyl-CoA hydratase / 3-hydroxyacyl-CoA dehydrogenase / 3,2-trans-enoyl-CoA isomerase: 138314499.
Step 11: (S)-3-Hydroxydodecanoyl-CoA <=> 3-Oxododecanoyl-CoA. (S)-3-Hydroxydodecanoyl-CoA + NAD+ <=> 3-Oxododecanoyl-CoA + NADH + H+ (R04741, EC 1.1.1.35). Catalysed by 3-hydroxyacyl-CoA dehydrogenase: 138324124; enoyl-CoA hydratase / 3-hydroxyacyl-CoA dehydrogenase / 3,2-trans-enoyl-CoA isomerase: 138314499.
Step 12: 3-Oxododecanoyl-CoA <=> Decanoyl-CoA + Acetyl-CoA. Decanoyl-CoA + Acetyl-CoA <=> CoA + 3-Oxododecanoyl-CoA (R04742, EC 2.3.1.16). Catalysed by acetyl-CoA acyltransferase 2: 138329687; acetyl-CoA acyltransferase: 138324778; acetyl-CoA acyltransferase 1: 138314156.
Step 13: Decanoyl-CoA => trans-Dec-2-enoyl-CoA. Decanoyl-CoA + FAD <=> trans-Dec-2-enoyl-CoA + FADH2 (R04754, EC 1.3.3.6, 1.3.8.7, 1.3.8.8). Catalysed by acyl-CoA oxidase: 138304629, 138308468, 138308670, 138308802, 138309439, 138309815, 138309823, 138309862, 138330541; acyl-CoA dehydrogenase: 138321746; long-chain-acyl-CoA dehydrogenase: 138321237.
Step 14: trans-Dec-2-enoyl-CoA <=> (S)-Hydroxydecanoyl-CoA. (S)-Hydroxydecanoyl-CoA <=> trans-Dec-2-enoyl-CoA + H2O (R04744, EC 4.2.1.17). Catalysed by enoyl-CoA hydratase: 138323622; enoyl-CoA hydratase / 3-hydroxyacyl-CoA dehydrogenase / 3,2-trans-enoyl-CoA isomerase: 138314499.
Step 15: (S)-Hydroxydecanoyl-CoA <=> 3-Oxodecanoyl-CoA. (S)-Hydroxydecanoyl-CoA + NAD+ <=> 3-Oxodecanoyl-CoA + NADH + H+ (R04743, EC 1.1.1.35). Catalysed by 3-hydroxyacyl-CoA dehydrogenase: 138324124; enoyl-CoA hydratase / 3-hydroxyacyl-CoA dehydrogenase / 3,2-trans-enoyl-CoA isomerase: 138314499.
Step 16: 3-Oxodecanoyl-CoA <=> Octanoyl-CoA + Acetyl-CoA. Octanoyl-CoA + Acetyl-CoA <=> CoA + 3-Oxodecanoyl-CoA (R03778, EC 2.3.1.16). Catalysed by acetyl-CoA acyltransferase 2: 138329687; acetyl-CoA acyltransferase: 138324778; acetyl-CoA acyltransferase 1: 138314156.
Step 17: Octanoyl-CoA => trans-Oct-2-enoyl-CoA. Octanoyl-CoA + FAD <=> trans-Oct-2-enoyl-CoA + FADH2 (R03777, EC 1.3.3.6, 1.3.8.7, 1.3.8.8). Catalysed by acyl-CoA oxidase: 138304629, 138308468, 138308670, 138308802, 138309439, 138309815, 138309823, 138309862, 138330541; acyl-CoA dehydrogenase: 138321746; long-chain-acyl-CoA dehydrogenase: 138321237.
Step 18: trans-Oct-2-enoyl-CoA <=> (S)-3-Hydroxyoctanoyl-CoA. (S)-3-Hydroxyoctanoyl-CoA <=> trans-Oct-2-enoyl-CoA + H2O (R04746, EC 4.2.1.17). Catalysed by enoyl-CoA hydratase: 138323622; enoyl-CoA hydratase / 3-hydroxyacyl-CoA dehydrogenase / 3,2-trans-enoyl-CoA isomerase: 138314499.
Step 19: (S)-3-Hydroxyoctanoyl-CoA <=> 3-Oxooctanoyl-CoA. (S)-3-Hydroxyoctanoyl-CoA + NAD+ <=> 3-Oxooctanoyl-CoA + NADH + H+ (R04745, EC 1.1.1.35). Catalysed by 3-hydroxyacyl-CoA dehydrogenase: 138324124; enoyl-CoA hydratase / 3-hydroxyacyl-CoA dehydrogenase / 3,2-trans-enoyl-CoA isomerase: 138314499.
Step 20: 3-Oxooctanoyl-CoA <=> Hexanoyl-CoA + Acetyl-CoA. Hexanoyl-CoA + Acetyl-CoA <=> CoA + 3-Oxooctanoyl-CoA (R04747, EC 2.3.1.16). Catalysed by acetyl-CoA acyltransferase 2: 138329687; acetyl-CoA acyltransferase: 138324778; acetyl-CoA acyltransferase 1: 138314156.
Step 21: Hexanoyl-CoA => trans-Hex-2-enoyl-CoA. Hexanoyl-CoA + FAD <=> trans-Hex-2-enoyl-CoA + FADH2 (R04751, EC 1.3.3.6, 1.3.8.1, 1.3.8.5, 1.3.8.7, 1.3.8.8). Catalysed by acyl-CoA oxidase: 138304629, 138308468, 138308670, 138308802, 138309439, 138309815, 138309823, 138309862, 138330541; butyryl-CoA dehydrogenase: 138332365; acyl-CoA dehydrogenase: 138321746; long-chain-acyl-CoA dehydrogenase: 138321237; short-chain 2-methylacyl-CoA dehydrogenase: 138335314.
Step 22: trans-Hex-2-enoyl-CoA <=> (S)-Hydroxyhexanoyl-CoA. (S)-Hydroxyhexanoyl-CoA <=> trans-Hex-2-enoyl-CoA + H2O (R04749, EC 4.2.1.17). Catalysed by enoyl-CoA hydratase: 138323622; enoyl-CoA hydratase / 3-hydroxyacyl-CoA dehydrogenase / 3,2-trans-enoyl-CoA isomerase: 138314499.
Step 23: (S)-Hydroxyhexanoyl-CoA <=> 3-Oxohexanoyl-CoA. (S)-Hydroxyhexanoyl-CoA + NAD+ <=> 3-Oxohexanoyl-CoA + NADH + H+ (R04748, EC 1.1.1.35). Catalysed by 3-hydroxyacyl-CoA dehydrogenase: 138324124; enoyl-CoA hydratase / 3-hydroxyacyl-CoA dehydrogenase / 3,2-trans-enoyl-CoA isomerase: 138314499.
Step 24: 3-Oxohexanoyl-CoA <=> Butanoyl-CoA + Acetyl-CoA. Acetyl-CoA + Butanoyl-CoA <=> CoA + 3-Oxohexanoyl-CoA (R01177, EC 2.3.1.16, 2.3.1.9). Catalysed by acetyl-CoA C-acetyltransferase: 138328158, 138336692; acetyl-CoA acyltransferase 2: 138329687; acetyl-CoA acyltransferase: 138324778; acetyl-CoA acyltransferase 1: 138314156.
Step 25: Butanoyl-CoA => Crotonoyl-CoA. Butanoyl-CoA + FAD <=> FADH2 + Crotonoyl-CoA (R01175, EC 1.3.3.6, 1.3.8.1, 1.3.8.7). Catalysed by acyl-CoA oxidase: 138304629, 138308468, 138308670, 138308802, 138309439, 138309815, 138309823, 138309862, 138330541; butyryl-CoA dehydrogenase: 138332365; acyl-CoA dehydrogenase: 138321746; short-chain 2-methylacyl-CoA dehydrogenase: 138335314.
Step 26: Crotonoyl-CoA <=> (S)-3-Hydroxybutanoyl-CoA. (S)-3-Hydroxybutanoyl-CoA <=> Crotonoyl-CoA + H2O (R03026, EC 4.2.1.17). Catalysed by enoyl-CoA hydratase: 138323622; enoyl-CoA hydratase / 3-hydroxyacyl-CoA dehydrogenase / 3,2-trans-enoyl-CoA isomerase: 138314499.
Step 27: (S)-3-Hydroxybutanoyl-CoA <=> Acetoacetyl-CoA. (S)-3-Hydroxybutanoyl-CoA + NAD+ <=> Acetoacetyl-CoA + NADH + H+ (R01975, EC 1.1.1.35). Catalysed by 3-hydroxyacyl-CoA dehydrogenase: 138324124; enoyl-CoA hydratase / 3-hydroxyacyl-CoA dehydrogenase / 3,2-trans-enoyl-CoA isomerase: 138314499.
Step 28: Acetoacetyl-CoA <=> Acetyl-CoA. 2 Acetyl-CoA <=> CoA + Acetoacetyl-CoA (R00238, EC 2.3.1.16, 2.3.1.9). Catalysed by acetyl-CoA C-acetyltransferase: 138328158, 138336692; acetyl-CoA acyltransferase 2: 138329687; acetyl-CoA acyltransferase: 138324778; acetyl-CoA acyltransferase 1: 138314156.

Further reactions:
- Hexadecanoic acid <=> Palmitoyl-CoA. ATP + Hexadecanoic acid + CoA <=> AMP + Palmitoyl-CoA + Diphosphate (R01280, EC 6.2.1.3). Catalysed by long-chain-fatty-acid---CoA ligase: 138308222, 138323313, 138323869; long-chain-fatty-acid---CoA ligase: 138332949, 138332950.
- L-Palmitoylcarnitine => Palmitoyl-CoA. Palmitoyl-CoA + L-Carnitine <=> CoA + L-Palmitoylcarnitine (R01923, EC 2.3.1.21). Catalysed by carnitine O-palmitoyltransferase 1, liver isoform: 138306619, 138318773, 138333660; carnitine O-palmitoyltransferase 2: 138336751.
- Glutaryl-CoA => Crotonoyl-CoA. Glutaryl-CoA + FAD <=> FADH2 + Crotonoyl-CoA + CO2 (R02487, EC 1.3.8.6). Catalysed by glutaryl-CoA dehydrogenase: 138325800.
- cis,cis-3,6-Dodecadienoyl-CoA <=> trans,cis-Lauro-2,6-dienoyl-CoA (R04756, EC 5.3.3.8). Catalysed by enoyl-CoA hydratase / 3-hydroxyacyl-CoA dehydrogenase / 3,2-trans-enoyl-CoA isomerase: 138314499; Delta3-Delta2-enoyl-CoA isomerase: 138323629; Delta3-Delta2-enoyl-CoA isomerase: 138315241.
- Primary alcohol <=> Aldehyde. Primary alcohol + NAD+ <=> Aldehyde + NADH + H+ (R00623, EC 1.1.1.1). Catalysed by S-(hydroxymethyl)glutathione dehydrogenase / alcohol dehydrogenase: 138323401.
- Aldehyde <=> Fatty acid. Aldehyde + NAD+ + H2O <=> Fatty acid + NADH + H+ (R00631, EC 1.2.1.3). Catalysed by aldehyde dehydrogenase (NAD+): 138329596, 138333342, 138333717, 138333905, 138336197; aldehyde dehydrogenase family 9 member A1: 138314650; aldehyde dehydrogenase family 7 member A1: 138333733.

Modules complete in this genome:
- beta-Oxidation, acyl-CoA synthesis (M00086)
- beta-Oxidation (M00087)
